Terpenoid backbone biosynthesis - Weissella ceti WS74
KEGG pathway wct00900
Organism: Weissella ceti WS74 (Prokaryotes > Bacteria > Bacilli > Weissella)
The steps and any description are KEGG's general ones. This genome's genes are matched to them by orthology.
Class: Metabolism > Metabolism of terpenoids and polyketides

[C10-C20 isoprenoid biosynthesis, bacteria (module M00364, complete in this genome)]
Step 1: Dimethylallyl diphosphate + Isopentenyl diphosphate => Geranyl diphosphate. Dimethylallyl diphosphate + Isopentenyl diphosphate <=> Diphosphate + Geranyl diphosphate (R01658, EC 2.5.1.1). Catalysed by geranylgeranyl diphosphate synthase, type II: WS74_0969.
Step 2: Geranyl diphosphate + Isopentenyl diphosphate => trans,trans-Farnesyl diphosphate. Geranyl diphosphate + Isopentenyl diphosphate <=> Diphosphate + trans,trans-Farnesyl diphosphate (R02003, EC 2.5.1.10). Catalysed by geranylgeranyl diphosphate synthase, type II: WS74_0969.
Step 3: trans,trans-Farnesyl diphosphate + Isopentenyl diphosphate => Geranylgeranyl diphosphate. trans,trans-Farnesyl diphosphate + Isopentenyl diphosphate <=> Diphosphate + Geranylgeranyl diphosphate (R02061, EC 2.5.1.29). Catalysed by geranylgeranyl diphosphate synthase, type II: WS74_0969.

[C5 isoprenoid biosynthesis, mevalonate pathway (module M00095, partly present)]
Step 1: Acetyl-CoA <=> Acetoacetyl-CoA. 2 Acetyl-CoA <=> CoA + Acetoacetyl-CoA (R00238, EC 2.3.1.9). Catalysed by acetyl-CoA C-acetyltransferase: WS74_0646.
Step 2: Acetoacetyl-CoA + Acetyl-CoA => (S)-3-Hydroxy-3-methylglutaryl-CoA. (S)-3-Hydroxy-3-methylglutaryl-CoA + CoA <=> Acetyl-CoA + H2O + Acetoacetyl-CoA (R01978, EC 2.3.3.10). Catalysed by hydroxymethylglutaryl-CoA synthase: WS74_0364.
Step 3: (S)-3-Hydroxy-3-methylglutaryl-CoA => (R)-Mevalonate. Reaction R02082. No gene is listed for this step.
Step 4: (R)-Mevalonate => (R)-5-Phosphomevalonate. ATP + (R)-Mevalonate <=> ADP + (R)-5-Phosphomevalonate (R02245, EC 2.7.1.36). Catalysed by mevalonate kinase: WS74_0631.
Step 5: (R)-5-Phosphomevalonate => (R)-5-Diphosphomevalonate. ATP + (R)-5-Phosphomevalonate <=> ADP + (R)-5-Diphosphomevalonate (R03245, EC 2.7.4.2). Catalysed by phosphomevalonate kinase: WS74_0633.
Step 6: (R)-5-Diphosphomevalonate => Isopentenyl diphosphate. ATP + (R)-5-Diphosphomevalonate <=> ADP + Orthophosphate + Isopentenyl diphosphate + CO2 (R01121, EC 4.1.1.33). Catalysed by diphosphomevalonate decarboxylase: WS74_0632.
Step 7: Isopentenyl diphosphate <=> Dimethylallyl diphosphate (R01123, EC 5.3.3.2). Catalysed by isopentenyl-diphosphate Delta-isomerase: WS74_0634.

[Further reactions]
- (S)-3-Hydroxy-3-methylglutaryl-CoA <=> (R)-Mevalonate. (R)-Mevalonate + CoA + 2 NAD+ <=> (S)-3-Hydroxy-3-methylglutaryl-CoA + 2 NADH + 2 H+ (R02081, EC 1.1.1.88). Catalysed by hydroxymethylglutaryl-CoA reductase: WS74_0009.
- 4-(Cytidine 5'-diphospho)-2-C-methyl-D-erythritol => 2-Phospho-4-(cytidine 5'-diphospho)-2-C-methyl-D-erythritol. 4-(Cytidine 5'-diphospho)-2-C-methyl-D-erythritol + ATP <=> 2-Phospho-4-(cytidine 5'-diphospho)-2-C-methyl-D-erythritol + ADP (R05634, EC 2.7.1.148). Catalysed by 4-diphosphocytidyl-2-C-methyl-D-erythritol kinase: WS74_0092.
- trans,trans-Farnesyl diphosphate => di-trans,poly-cis-Undecaprenyl diphosphate. trans,trans-Farnesyl diphosphate + 8 Isopentenyl diphosphate <=> di-trans,poly-cis-Undecaprenyl diphosphate + 8 Diphosphate (R06447, EC 2.5.1.31). Catalysed by undecaprenyl diphosphate synthase: WS74_0121.

[Modules complete in this genome]
- C10-C20 isoprenoid biosynthesis, bacteria (M00364)
